Threonine and Lysine Metabolism in Mucilaginibacter pedocola TBZ30
Subsystem of EMBL GEMs Mucilaginibacter pedocola TBZ30, a genome-scale metabolic model of Mucilaginibacter pedocola TBZ30. It holds 13 reactions and 18 genes.
The model file names no subsystems; reactions are grouped by the subsystem or pathway that their identifiers have in BiGG, VMH, KEGG or MetaCyc, so a group may be only a fragment of its pathway.

reaction | equation | compartment | EC | gene rule | PMID
Aspartate kinase | L-Aspartate + ATP <=> 4-Phospho-L-aspartate + ADP | cytosol | 2.7.2.4 | WP_078346547.1 or WP_078347050.1 or WP_078348151.1 | -
Aspartate-semialdehyde dehydrogenase | L-Aspartate 4-semialdehyde + NADP+ + Phosphate <=> 4-Phospho-L-aspartate + H+ + NADPH | cytosol | 1.2.1.11 | WP_078349580.1 | -
L-allo-threonine dehydrogenase | L-Allo-threonine + NADP+ <=> L-2-Amino-3-oxobutanoate + H+ + NADPH | cytosol | 1.1.1.381 | WP_078345779.1 or WP_078346984.1 | -
Homoserine dehydrogenase (NADPH) | L-Homoserine + NADP+ <=> L-Aspartate 4-semialdehyde + H+ + NADPH | cytosol | 1.1.1.3 | WP_078346279.1 or WP_078346547.1 | -
Dihydrodipicolinate synthase | L-Aspartate 4-semialdehyde + Pyruvate => 2,3-Dihydrodipicolinate + H+ + 2 H2O | cytosol | - | WP_078347729.1 or WP_078349753.1 | -
Dihydrodipicolinate reductase (NADPH) | 2,3-Dihydrodipicolinate + H+ + NADPH => NADP+ + 2,3,4,5-Tetrahydrodipicolinate | cytosol | 1.3.1.26 | WP_078350777.1 | -
Tetrahydrodipicolinate succinylase | H2O + Succinyl-CoA + 2,3,4,5-Tetrahydrodipicolinate => CoA + N-Succinyl-2-L-amino-6-oxoheptanedioate | cytosol | 2.3.1.117 | WP_078351098.1 or WP_078351398.1 | -
Succinyldiaminopimelate transaminase | 2-Oxoglutarate + N-Succinyl-LL-2,6-diaminoheptanedioate <=> L-Glutamate + N-Succinyl-2-L-amino-6-oxoheptanedioate | cytosol | 2.6.1.17 | - | -
Homoserine kinase | ATP + L-Homoserine => ADP + H+ + O-Phospho-L-homoserine | cytosol | 2.7.1.39 | WP_078346548.1 | -
Threonine synthase | H2O + O-Phospho-L-homoserine => Phosphate + L-Threonine | cytosol | 4.2.3.1 | WP_078346549.1 | -
Succinyl-diaminopimelate desuccinylase | H2O + N-Succinyl-LL-2,6-diaminoheptanedioate => LL-2,6-Diaminoheptanedioate + Succinate | cytosol | 3.5.1.18 | WP_078348662.1 | -
Diaminopimelate epimerase | LL-2,6-Diaminoheptanedioate <=> Meso-2,6-Diaminoheptanedioate | cytosol | 5.1.1.7 | WP_078350256.1 | -
Diaminopimelate decarboxylase | Meso-2,6-Diaminoheptanedioate + H+ => CO2 + L-Lysine | cytosol | 4.1.1.20 | WP_078347002.1 or WP_078351056.1 | -

Genes: WP_078349580.1, WP_078346547.1, WP_078347050.1, WP_078348151.1, WP_078345779.1, WP_078346984.1, WP_078347002.1, WP_078351056.1, WP_078350256.1, WP_078350777.1, WP_078347729.1, WP_078349753.1, WP_078346279.1, WP_078346548.1, WP_078348662.1, WP_078351098.1, WP_078351398.1, WP_078346549.1